Pathway: Longevity regulating pathway - multiple species - Hemitrygon akajei (red stingray)
KEGG pathway haka04213
Organism: Hemitrygon akajei (red stingray) (Eukaryotes > Animals > other Vertebrates > Cartilaginous fishes)
Genes are placed on KEGG's reference pathway by orthology. The organism may not use every step.
Class: Organismal Systems > Aging

Aging is a complex process of accumulation of molecular, cellular, and organ damage, leading to loss of function and increased vulnerability to disease and death. Despite the complexity of aging, recent work has shown that dietary restriction (DR) and genetic down-regulation of nutrient-sensing pathways, namely IIS (insulin/insulin-like growth factor signalling) and TOR (target-of- rapamycin) can substantially increase healthy life span of laboratory model organisms. These nutrient signaling pathways are conserved in various organisms. In worms, flies, and mammals, DR reduces signalling through IIS/TOR pathways, deactivating the PI3K/Akt/TOR intracellular signalling cascade and consequently activating the antiaging FOXO family transcription factor(s). In yeast, the effects of DR on life- span extension are associated with reduced activities of the TOR/Sch9 and Ras/PKA pathways and require the serine-threonine kinase Rim15 and transcription factors Gis1 and Msn2/4. These transcription factors (FOXO, DAF-16, Gis1, and Msn2/4) transactivate genes involved in resistance to oxidative stress, energy metabolism, DNA damage repair, glucose metabolism, autophagy and protection of proteins by chaperones.

[Interactions and regulation (reference wiring, genes placed by orthology)]
- 140728757 [INS] activates 140739834 [INSR].
- 140739834 [INSR] activates irs1 group (irs1, irs2b, 140729802 [IRS1], 140734223 [IRS2]).
- irs1 group activates pik3cd group (pik3cd, pik3cb, pik3r1, pik3r3b, 140729246 [PIK3CA_B_D]).
- pik3cd group activates Phosphatidylinositol-3,4,5-trisphosphate.
- Phosphatidylinositol-3,4,5-trisphosphate activates akt3a/140716503 [AKT].
- akt3a/140716503 [AKT] activates adcy3a group (adcy3a, adcy5, adcy7, adcy8, adcy9a, 140732146 [ADCY1], 140713820 [ADCY2], 140716329 [ADCY4], 140741646 [ADCY5], 140729913 [ADCY8]).
- akt3a/140716503 [AKT] inhibits foxo1a/foxo3b by phosphorylation.
- akt3a/140716503 [AKT] activates mtor/rptor/akt1s1 by phosphorylation.
- akt3a/140716503 [AKT] indirectly activates prkaa2 group (prkaa2, prkab1a, prkag2a, 140737078 [PRKAB], 140728049 [PRKAG], 140741144 [PRKAG]).
- adcy3a group activates 3',5'-Cyclic AMP.
- 3',5'-Cyclic AMP activates prkacba/140740207 [PKA].
- prkacba/140740207 [PKA] inhibits foxo1a/foxo3b by phosphorylation.
- foxo1a/foxo3b induces expression of sod2, cat and atg5.
- prkaa2 group inhibits mtor/rptor/akt1s1.
- mtor/rptor/akt1s1 activates 140731592 [RPS6KB] by phosphorylation.
- igf1 activates igf1ra.
- igf1ra activates 140729768 [HRAS]/140731969 [NRAS].
- 140729768 [HRAS]/140731969 [NRAS] activates pik3cd group.
- igf1/140728757 [INS] activates igf1ra.
- igf1ra activates irs1/140729802 [IRS1] and pik3cd group.
- irs1/140729802 [IRS1] activates pik3cd group.
- akt3a/140716503 [AKT] inhibits foxo3b by phosphorylation.
- akt3a/140716503 [AKT] activates mtor/rptor by phosphorylation.
- foxo3b induces expression of sod2/140727840 [SOD1]/140727842 [SOD1] and 140717905 [HSPA1_6_8].
- mtor/rptor activates 140731592 [RPS6KB] by phosphorylation.
- mtor/rptor inhibits eif4ebp2/140734475 [EIF4EBP2].
- eif4ebp2/140734475 [EIF4EBP2] induces expression of sod2/140727840 [SOD1]/140727842 [SOD1] and 140717905 [HSPA1_6_8].
- sirt1 activates foxo1a/foxo3b.
- prkaa2 group inhibits mtor/rptor.
- hdac1/140733713 [HDAC1_2] indirectly inhibits sirt1.
- 140739834 [INSR] activates irs1/140729802 [IRS1] and pik3cd/pik3cb/140729246 [PIK3CA_B_D].
- irs1/140729802 [IRS1] activates pik3cd/pik3cb/140729246 [PIK3CA_B_D].
- pik3cd/pik3cb/140729246 [PIK3CA_B_D] activates Phosphatidylinositol-3,4,5-trisphosphate.
- foxo3b induces expression of sod2 and cat.
- sirt1 activates foxo3b.

[Genes]
- pik3cd (140718455): phosphatidylinositol-4,5-bisphosphate 3-kinase catalytic subunit alpha/beta/delta [K00922; EC 2.7.1.153]
- pik3cb (140725452): phosphatidylinositol-4,5-bisphosphate 3-kinase catalytic subunit alpha/beta/delta [K00922; EC 2.7.1.153]
- 140729246: phosphatidylinositol-4,5-bisphosphate 3-kinase catalytic subunit alpha/beta/delta [K00922; EC 2.7.1.153]
- pik3r1 (140728983): phosphoinositide-3-kinase regulatory subunit alpha/beta/delta [K02649]
- pik3r3b (140736929): phosphoinositide-3-kinase regulatory subunit alpha/beta/delta [K02649]
- 140729768: GTPase HRas [K02833]
- 140717905: heat shock 70 kDa protein 1-like [K03283]
- clpb (140727092): ATP-dependent Clp protease ATP-binding subunit ClpB [K03695]
- cat (140729433): catalase [K03781; EC 1.11.1.6]
- prkacba (140736702): protein kinase A [K04345; EC 2.7.11.11]
- 140740207: protein kinase A [K04345; EC 2.7.11.11]
- 140716503: RAC serine/threonine-protein kinase [K04456; EC 2.7.11.1]
- akt3a (140730283): RAC serine/threonine-protein kinase [K04456; EC 2.7.11.1]
- 140728757: insulin-like [K04526]
- 140739834: insulin receptor [K04527; EC 2.7.10.1]
- sod2 (140730776): superoxide dismutase, Fe-Mn family [K04564; EC 1.15.1.1]
- 140727840: superoxide dismutase [Cu-Zn]-like [K04565; EC 1.15.1.1]
- 140727842: superoxide dismutase [Cu-Zn]-like isoform X1 [K04565; EC 1.15.1.1]
- 140731592: ribosomal protein S6 kinase beta [K04688; EC 2.7.11.1]
- igf1ra (140714363): insulin-like growth factor 1 receptor [K05087; EC 2.7.10.1]
- igf1 (140734972): (RefSeq) insulin-like growth factor I [K05459]
- hdac1 (140715833): histone deacetylase 1/2 [K06067; EC 3.5.1.98]
- 140733713: histone deacetylase 1/2 [K06067; EC 3.5.1.98]
- irs2b (140726590): insulin receptor substrate 2 [K07187]
- 140734223: insulin receptor substrate 2 [K07187]
- prkaa2 (140737009): 5'-AMP-activated protein kinase, catalytic alpha subunit [K07198; EC 2.7.11.31]
- 140737078: 5'-AMP-activated protein kinase, regulatory beta subunit [K07199]
- prkab1a (140738235): 5'-AMP-activated protein kinase, regulatory beta subunit [K07199]
- 140728049: 5'-AMP-activated protein kinase, regulatory gamma subunit [K07200]
- prkag2a (140732381): 5'-AMP-activated protein kinase, regulatory gamma subunit [K07200]
- 140741144: 5'-AMP-activated protein kinase, regulatory gamma subunit [K07200]
- foxo1a (140726934): forkhead box protein O1 [K07201]
- mtor (140718213): serine/threonine-protein kinase mTOR [K07203; EC 2.7.11.1]
- rptor (140714752): regulatory associated protein of mTOR [K07204]
- 140731969: GTPase NRas [K07828]
- 140732146: adenylate cyclase 1 [K08041; EC 4.6.1.1]
- 140713820: adenylate cyclase 2 [K08042; EC 4.6.1.1]
- adcy3a (140729914): adenylate cyclase 3 [K08043; EC 4.6.1.1]
- 140716329: adenylate cyclase 4 [K08044; EC 4.6.1.1]
- adcy5 (140728022): adenylate cyclase 5 [K08045; EC 4.6.1.1]
- 140741646: adenylate cyclase 5 [K08045; EC 4.6.1.1]
- adcy7 (140740661): adenylate cyclase 7 [K08047; EC 4.6.1.1]
- adcy8 (140726662): adenylate cyclase 8 [K08048; EC 4.6.1.1]
- 140729913: adenylate cyclase 8 [K08048; EC 4.6.1.1]
- adcy9a (140735251): adenylate cyclase 9 [K08049; EC 4.6.1.1]
- atg5 (140733047): autophagy-related protein 5 [K08339]
- foxo3b (140733067): forkhead box protein O3 [K09408]
- sirt1 (140715273): NAD-dependent protein deacetylase sirtuin 1 [K11411; EC 2.3.1.286]
- irs1 (140725658): insulin receptor substrate 1 [K16172]
- 140729802: insulin receptor substrate 1 [K16172]
- akt1s1 (140719169): proline-rich AKT1 substrate 1 [K16184]
- eif4ebp2 (140714235): eukaryotic translation initiation factor 4E binding protein 2 [K18644]
- 140734475: eukaryotic translation initiation factor 4E binding protein 2 [K18644]
